Valine, leucine, and isoleucine metabolism in Devosia soli GH2 10
Subsystem of EMBL GEMs Devosia soli GH2 10, a genome-scale metabolic model of Devosia soli GH2 10. It holds 16 reactions and 14 genes.
The model file names no subsystems; reactions are grouped by the subsystem or pathway that their identifiers have in BiGG, VMH, KEGG or MetaCyc, so a group may be only a fragment of its pathway.

reaction | equation | compartment | EC | gene rule | PMID
Acetolactate synthase | H+ + 2 Pyruvate -> (S)-2-Acetolactate + CO2 | cytosol | 2.2.1.6 | WP_046142019.1 and WP_046142020.1 | -
Ketol-acid reductoisomerase (2,3-dihydroxy-3-methylbutanoate) | (R)-2,3-Dihydroxy-3-methylbutanoate + Nicotinamide adenine dinucleotide phosphate <-> (S)-2-Acetolactate + H+ + Nicotinamide adenine dinucleotide phosphate - reduced | cytosol | 1.1.1.86 | WP_046142002.1 | -
Dihydroxy-acid dehydratase (2,3-dihydroxy-3-methylbutanoate) | (R)-2,3-Dihydroxy-3-methylbutanoate -> 3-Methyl-2-oxobutanoate + H2O | cytosol | 4.2.1.9 | WP_046143314.1 or WP_046144615.1 or WP_052951638.1 | -
2-isopropylmalate synthase | 3-Methyl-2-oxobutanoate + Acetyl-CoA + H2O -> 3-Carboxy-3-hydroxy-4-methylpentanoate + Coenzyme A + H+ | cytosol | 2.3.3.13 | WP_046141583.1 or WP_046141999.1 | -
2-isopropylmalate hydratase | 2-Isopropylmaleate + H2O <-> 3-Carboxy-3-hydroxy-4-methylpentanoate | cytosol | 4.2.1.33 | WP_046142973.1 or (WP_046142961.1 and WP_046142973.1) | -
Valine transaminase | 2-Oxoglutarate + L-Valine <-> 3-Methyl-2-oxobutanoate + L-Glutamate | cytosol | 2.6.1.6 | WP_046142210.1 or WP_046142294.1 | -
Isoleucine transaminase | 2-Oxoglutarate + L-Isoleucine <-> (S)-3-Methyl-2-oxopentanoate + L-Glutamate | cytosol | 2.6.1.42 | WP_046142210.1 | -
Leucine transaminase | 2-Oxoglutarate + L-Leucine <-> 4-Methyl-2-oxopentanoate + L-Glutamate | cytosol | 2.6.1.67 | WP_046142294.1 | -
Leucine transaminase (irreversible) | 4-Methyl-2-oxopentanoate + L-Glutamate -> 2-Oxoglutarate + L-Leucine | cytosol | 2.6.1.67 | WP_046142210.1 | -
3-isopropylmalate dehydrogenase | 3-Carboxy-2-hydroxy-4-methylpentanoate + Nicotinamide adenine dinucleotide -> 3-Carboxy-4-methyl-2-oxopentanoate + H+ + Nicotinamide adenine dinucleotide - reduced | cytosol | 1.1.1.85 | WP_046142964.1 | -
2-Oxo-4-methyl-3-carboxypentanoate decarboxylation | 3-Carboxy-4-methyl-2-oxopentanoate + H+ -> 4-Methyl-2-oxopentanoate + CO2 | cytosol | 1.1.1.85 | none (spontaneous) | -
3-isopropylmalate dehydratase | 3-Carboxy-2-hydroxy-4-methylpentanoate <-> 2-Isopropylmaleate + H2O | cytosol | 4.2.1.33 | WP_046142973.1 or (WP_046142961.1 and WP_046142973.1) | -
L-threonine deaminase | L-Threonine -> 2-Oxobutanoate + Ammonium | cytosol | 4.3.1.19 | WP_046144908.1 | -
2-aceto-2-hydroxybutanoate synthase | 2-Oxobutanoate + H+ + Pyruvate -> (S)-2-Aceto-2-hydroxybutanoate + CO2 | cytosol | 2.2.1.6 | WP_046142019.1 and WP_046142020.1 | -
Ketol-acid reductoisomerase (2-Acetolactate) | (S)-2-Aceto-2-hydroxybutanoate + H+ + Nicotinamide adenine dinucleotide phosphate - reduced <-> (R)-2,3-Dihydroxy-3-methylpentanoate + Nicotinamide adenine dinucleotide phosphate | cytosol | 1.1.1.86 | WP_046142002.1 | -
Dihydroxy-acid dehydratase (2,3-dihydroxy-3-methylpentanoate) | (R)-2,3-Dihydroxy-3-methylpentanoate -> (S)-3-Methyl-2-oxopentanoate + H2O | cytosol | 4.2.1.9 | WP_046143314.1 or WP_046144615.1 or WP_052951638.1 | -

Genes: WP_046142019.1, WP_046142020.1, WP_046143314.1, WP_046144615.1, WP_052951638.1, WP_046142210.1, WP_046142964.1, WP_046142973.1, WP_046142961.1, WP_046141583.1, WP_046141999.1, WP_046142002.1, WP_046142294.1, WP_046144908.1